MapMan bin: Coenzyme metabolism > iron-sulfur cluster assembly machinery > mitochondrial ISC system > assembly phase
Species: Petunia axillaris
Database: MapMan bin assignment (PLAZA 5.0)
Identifier: 7.11.2.1
Parent bin: Coenzyme metabolism > iron-sulfur cluster assembly machinery > mitochondrial ISC system
Child terms with annotated genes: Coenzyme metabolism > iron-sulfur cluster assembly machinery > mitochondrial ISC system > assembly phase > cysteine desulfurase (NFS1) (2); Coenzyme metabolism > iron-sulfur cluster assembly machinery > mitochondrial ISC system > assembly phase > scaffold protein (ISU) (1); Coenzyme metabolism > iron-sulfur cluster assembly machinery > mitochondrial ISC system > assembly phase > frataxin (1); Coenzyme metabolism > iron-sulfur cluster assembly machinery > mitochondrial ISC system > assembly phase > assembly factor (ISD11) (1); Coenzyme metabolism > iron-sulfur cluster assembly machinery > mitochondrial ISC system > assembly phase > adrenodoxin (2); Coenzyme metabolism > iron-sulfur cluster assembly machinery > mitochondrial ISC system > assembly phase > adrenodoxin oxidoreductase (1)

Coenzyme metabolism > iron-sulfur cluster assembly machinery > mitochondrial ISC system > assembly phase > cysteine desulfurase (NFS1) (2):
Peaxi162Scf00096g01526, Peaxi162Scf00854g00110

Coenzyme metabolism > iron-sulfur cluster assembly machinery > mitochondrial ISC system > assembly phase > scaffold protein (ISU) (1):
Peaxi162Scf00009g00019

Coenzyme metabolism > iron-sulfur cluster assembly machinery > mitochondrial ISC system > assembly phase > frataxin (1):
Peaxi162Scf00007g01734

Coenzyme metabolism > iron-sulfur cluster assembly machinery > mitochondrial ISC system > assembly phase > assembly factor (ISD11) (1):
Peaxi162Scf00106g00072

Coenzyme metabolism > iron-sulfur cluster assembly machinery > mitochondrial ISC system > assembly phase > adrenodoxin (2):
Peaxi162Scf00004g02627, Peaxi162Scf00032g00328

Coenzyme metabolism > iron-sulfur cluster assembly machinery > mitochondrial ISC system > assembly phase > adrenodoxin oxidoreductase (1):
Peaxi162Scf00231g00512
